Glycerolipid metabolism in Kroppenstedtia pulmonis
Subsystem of 1380685.3 (emmamglass/ProbioticsAndWomensHealth), a genome-scale metabolic model of Kroppenstedtia pulmonis. It holds 10 reactions and 21 genes.
The model file names no subsystems; reactions are grouped by the subsystem or pathway that their identifiers have in BiGG, VMH, KEGG or MetaCyc, so a group may be only a fragment of its pathway.
Identifiers like kpul:GXN76_04875 are KEGG genes, often of other species, which seem to stand in for this genome's matching genes.

1. D-Glyceraldehyde:Nad+ Oxidoreductase, EC 1.2.1.3
   D-Glyceraldehyde + H2O + NAD => Glycerate + NADH + 2 H+  (cytosol)
   Genes: kpul:GXN76_04875 or sld:T261_0279 or kpul:GXN76_06180

2. UDPglucose:1,2-diacylglycerol 3-D-glucosyltransferase, EC 2.4.1.157, 2.4.1.336
   1,2-Diacyl-sn-glycerol + UDP-glucose <=> Glcbeta1->3acyl2Gro + UDP  (cytosol)
   Genes: kpul:GXN76_10530 or enn:FRE64_14320 or mko:MKLM6_1824 or kpul:GXN76_02280

3. Diglucosyl diacylglycerol synthase, EC 2.4.1.-, 2.4.1.315
   UDP-glucose + Glcbeta1->3acyl2Gro <=> Diglucosyl-diacylglycerol + UDP  (cytosol)
   Genes: kpul:GXN76_10530 or mko:MKLM6_1824 or kpul:GXN76_02280

4. ATP:1,2-diacylglycerol 3-phosphotransferase, EC 2.7.1.107
   ATP + 1,2-Diacyl-sn-glycerol <=> ADP + H+ + 1,2-diacyl-sn-glycerol 3-phosphate  (cytosol)
   Genes: kpul:GXN76_10975 or kpul:GXN76_01750 or kpul:GXN76_16000 or kpul:GXN76_12545 or kpul:GXN76_02220

5. Diacylglycerol Acylhydrolase, EC 3.1.1.3, 3.1.1.79
   H2O + 1,2-Diacyl-sn-glycerol <=> Carboxylic acid + H+ + Glyceride  (cytosol)
   Genes: salq:SYNTR_0755 or sfc:Spiaf_0449

6. Monoacylglycerol Acylhydrolase, EC 3.1.1.23, 3.1.1.79
   Glyceride + H2O <=> Carboxylic acid + H+ + Glycerol  (cytosol)
   Genes: tep:TepRe1_0542 or mrm:A7982_03251 or dmg:GY50_0181

7. Glycerol:Nad+ 2-Oxidoreductase, EC 1.1.1.6
   NAD + Glycerol <=> NADH + H+ + Glycerone  (cytosol)
   Genes: pseu:Pse7367_2530

8. ATP:glycerol 3-phosphotransferase, EC 2.7.1.30
   ATP + Glycerol <=> ADP + H+ + Glycerol-3-phosphate  (cytosol)
   Genes: kpul:GXN76_09515

9. Sn-Glycerol-3-Phosphate Phosphohydrolase, EC 3.1.3.21
   Glycerol-3-phosphate + H2O => Glycerol + Phosphate  (cytosol)
   Genes: vpn:A21D_00453 or halg:HUG10_08665

10. Triacylglycerol acylhydrolase, EC 3.1.1.3
   Triglyceride + H2O <=> 1,2-Diacyl-sn-glycerol + H+ + Fatty acid  (cytosol)
   Genes: salq:SYNTR_0755 or sfc:Spiaf_0449

Genes: kpul:GXN76_04875, sld:T261_0279, kpul:GXN76_06180, kpul:GXN76_10530, mko:MKLM6_1824, kpul:GXN76_02280, enn:FRE64_14320, vpn:A21D_00453, halg:HUG10_08665, kpul:GXN76_10975, kpul:GXN76_01750, kpul:GXN76_16000, kpul:GXN76_12545, kpul:GXN76_02220, tep:TepRe1_0542, mrm:A7982_03251, dmg:GY50_0181, pseu:Pse7367_2530, kpul:GXN76_09515, salq:SYNTR_0755, sfc:Spiaf_0449